Organism: Zostera marina
Source: MapMan bin assignment (PLAZA 5.0)

Genes assigned to this bin (3):
- Zosma01g40590
- Zosma01g41490
- Zosma03g06840

MapMan bin: Protein homeostasis > proteolysis > protease inhibitor activities > PR6 protease inhibitor
Identifier: 19.4.6.4
Parent bin: Protein homeostasis > proteolysis > protease inhibitor activities
